# Paraburkholderia sp. A3BS-1L

Carbohydrate-active enzymes of this genome, by CAZy family (locus or protein name [GenBank protein]).
Taxonomy ID: 3028375
Lineage: cellular organisms; Bacteria; Pseudomonadati; Pseudomonadota; Betaproteobacteria; Burkholderiales; Burkholderiaceae; Paraburkholderia; unclassified Paraburkholderia
Glycoside Hydrolases (GH) in 37 proteins; GlycosylTransferases (GT) in 76 proteins; Carbohydrate Esterases (CE) in 6 proteins; Carbohydrate-Binding Modules (CBM) in 13 proteins

GH1 (1): P5W99_07565 [XXA04693.1]
GH3 (1): P5W99_10055 (NagZ) [XXA02366.1]
GH8 (1): P5W99_34275 (BcsZ) [XXA08656.1]
GH13 (2): P5W99_24865 (TreY) [XXA05672.1]; P5W99_24840 (TreS) [XXA05667.1]
GH15 (2): P5W99_32790 [XXA08556.1]; P5W99_04875 [XXA04152.1]
GH19 (3): P5W99_24315 [XXA05567.1]; P5W99_23010 (fragment) [XXA06665.1]; P5W99_17305 (fragment) [XXA06105.1]
GH23 (4): P5W99_16810 [XXA06700.1]; P5W99_11410 [XXA02610.1]; P5W99_21635 [XXA05090.1]; P5W99_14160 [XXA03097.1]
GH23+CBM50+CBM50 (1): P5W99_09920 [XXA02347.1]
GH32 (1): P5W99_26195 [XXA07412.1]
GH68 (1): P5W99_26185 [XXA07410.1]
GH73 (1): P5W99_14420 (FlgJ) [XXA03143.1]
GH77 (1): P5W99_24860 (MalQ) [XXA05671.1]
GH102 (2): P5W99_13135 [XXA02913.1]; P5W99_22730 [XXA05282.1]
GH103 (1): P5W99_10545 (MltB) [XXA02449.1]
GH108 (2): P5W99_35300 [XXA08193.1]; P5W99_35300 [XXA08193.1]
GH171 (2): P5W99_18970 [XXA06373.1]; P5W99_18970 [XXA06373.1]
GH176 (1): P5W99_22080 [XXA05165.1]
GHnc (5): P5W99_03000 [XXA03816.1]; P5W99_14965 [XXA03241.1]; P5W99_35905 [XXA09045.1]; P5W99_03630 [XXA03928.1]; P5W99_35915 [XXA09289.1]
GHnc+GH13 (2): P5W99_24835 [XXA05666.1]; P5W99_24835 [XXA05666.1]
GT1 (2): P5W99_09115 [XXA02210.1]; P5W99_09115 [XXA02210.1]
GT2 (26): P5W99_04935 [XXA04161.1]; P5W99_03190 (fragment) [XXA03854.1]; P5W99_03225 [XXA03860.1]; P5W99_34300 (BcsA) [XXA08017.1]; P5W99_03890 [XXA03974.1]; P5W99_02995 [XXA03815.1]; P5W99_02415 [XXA03712.1]; P5W99_23355 [XXA05393.1]; P5W99_08335 [XXA02069.1]; P5W99_03845 [XXA03965.1]; P5W99_14260 (fragment) [XXA03115.1]; P5W99_14200 [XXA03104.1]; P5W99_03250 [XXA03865.1]; P5W99_30995 [XXA08232.1]; P5W99_20390 [XXA06615.1]; P5W99_20390 [XXA06615.1]; P5W99_03090 [XXA03834.1]; P5W99_03090 [XXA03834.1]; P5W99_23235 [XXA05369.1]; P5W99_23235 [XXA05369.1]; P5W99_19805 [XXA06525.1]; P5W99_17450 (PgaC) [XXA06131.1]; P5W99_16415 [XXA05943.1]; P5W99_22495 [XXA05238.1]; P5W99_04005 [XXA03996.1]; P5W99_28710 [XXA06851.1]
GT4 (21): P5W99_04950 [XXA04164.1]; P5W99_03020 [XXA03820.1]; P5W99_22475 [XXA05235.1]; P5W99_22440 [XXA05229.1]; P5W99_22480 [XXA05236.1]; P5W99_03275 [XXA03869.1]; P5W99_28895 [XXA06880.1]; P5W99_14585 [XXA03172.1]; P5W99_22490 [XXA05237.1]; P5W99_03330 [XXA03876.1]; P5W99_03330 [XXA03876.1]; P5W99_03205 [XXA03857.1]; P5W99_03205 [XXA03857.1]; P5W99_23245 [XXA05371.1]; P5W99_23245 [XXA05371.1]; P5W99_05165 [XXA04205.1]; P5W99_05165 [XXA04205.1]; P5W99_03040 [XXA03824.1]; P5W99_09960 [XXA02354.1]; P5W99_03025 [XXA03821.1]; P5W99_07725 [XXA01958.1]
GT5 (1): P5W99_09340 (GlgA) [XXA02250.1]
GT9 (6): P5W99_03970 (WaaC) [XXA03989.1]; P5W99_11185 (WaaC) [XXA02567.1]; P5W99_11185 (WaaC) [XXA02567.1]; P5W99_23225 [XXA05367.1]; P5W99_23240 [XXA05370.1]; P5W99_12310 (WaaF) [XXA02765.1]
GT19 (1): P5W99_06895 (LpxB) [XXA04509.1]
GT20 (4): P5W99_04625 (OtsA) [XXA04106.1]; P5W99_07735 (OtsA) [XXA01960.1]; P5W99_38375 (OtsA) [XXA08850.1]; P5W99_09970 (OtsA) [XXA02355.1]
GT21 (2): P5W99_09320 (HpnI) [XXA02246.1]; P5W99_26390 (HpnI) [XXA07446.1]
GT25 (1): P5W99_03055 [XXA03827.1]
GT28 (1): P5W99_13005 (MurG) [XXA02893.1]
GT30 (1): P5W99_03980 (WaaA) [XXA03991.1]
GT35 (1): P5W99_15910 [XXA05850.1]
GT41 (5): P5W99_14240 [XXA03111.1]; P5W99_17095 (fragment) [XXA06068.1]; P5W99_16435 [XXA05947.1]; P5W99_00020 [XXA03279.1]; P5W99_17000 [XXA06052.1]
GT51 (6): P5W99_12740 (MtgA) [XXA02843.1]; P5W99_07375 [XXA04595.1]; P5W99_17115 [XXA06071.1]; P5W99_17115 [XXA06071.1]; P5W99_26465 [XXA07461.1]; P5W99_13605 [XXA03000.1]
GT83 (1): P5W99_08320 [XXA02066.1]
GT104 (1): P5W99_10035 (EarP) [XXA02362.1]
GT107+GT107 (1): P5W99_03325 (fragment) [XXA03875.1]
GT119 (2): P5W99_13010 (FtsW) [XXA02894.1]; P5W99_00170 (RodA) [XXA03305.1]
GT121 (2): P5W99_04945 [XXA04163.1]; P5W99_04945 [XXA04163.1]
GTnc (3): P5W99_03035 (fragment) [XXA03823.1]; P5W99_03360 [XXA03881.1]; P5W99_03360 [XXA03881.1]
CE4 (1): P5W99_07195 (PuuE) [XXA04559.1]
CE4+GH153 (2): P5W99_17445 (PgaB) [XXA06130.1]; P5W99_38030 (PgaB) [XXA09311.1]
CE9 (1): P5W99_01605 (NagA) [XXA03564.1]
CE11 (2): P5W99_03385 [XXA03885.1]; P5W99_12970 (LpxC) [XXA02886.1]
CBM32 (1): P5W99_32775 [XXA08553.1]
CBM48+GH13 (4): P5W99_24855 (TreZ) [XXA05670.1]; P5W99_24850 (GlgX) [XXA05669.1]; P5W99_24850 (GlgX) [XXA05669.1]; P5W99_24845 (GlgB) [XXA05668.1]
CBM50 (11): P5W99_05485 [XXA04256.1]; P5W99_19750 [XXA06514.1]; P5W99_15925 [XXA05852.1]; P5W99_08445 (LysM) [XXA02089.1]; P5W99_08145 [XXA02034.1]; P5W99_08145 [XXA02034.1]; P5W99_28685 [XXA06847.1]; P5W99_28685 [XXA06847.1]; P5W99_17965 [XXA06215.1]; P5W99_17965 [XXA06215.1]; P5W99_16365 [XXA05933.1]